L-threonine biosynthesis in Vibrio parahaemolyticus RIMD 2210633

Class: Amino-acid biosynthesis. Proteins placed by automatic annotation (unreviewed entries).

Sub-pathway: L-threonine from L-aspartate
Step 1 of 5: aspartate kinase (EC 2.7.2.4). Genes: VP2715 (Q87L96), VP2547 (Q87LR4)
  L-aspartate + ATP = 4-phospho-L-aspartate + ADP [RHEA:23776]
Step 1 of 5: aspartate kinase (EC 2.7.2.4); homoserine dehydrogenase (EC 1.1.1.3). Genes: VP2764 (Q87L51), VP0494 (Q87SD0)
  L-aspartate + ATP = 4-phospho-L-aspartate + ADP [RHEA:23776]
  L-homoserine + NAD(+) = L-aspartate 4-semialdehyde + NADH + H(+) [RHEA:15757]
  L-homoserine + NADP(+) = L-aspartate 4-semialdehyde + NADPH + H(+) [RHEA:15761]
Step 2 of 5: aspartate-semialdehyde dehydrogenase (EC 1.2.1.11). Genes: asd (VP2192, Q87MN9), asd (VP2124, Q87MV7)
  L-aspartate 4-semialdehyde + phosphate + NADP(+) = 4-phospho-L-aspartate + NADPH + H(+) [RHEA:24284]
Step 5 of 5: threonine synthase (EC 4.2.3.1). Genes: VP0496 (Q87SC8)
  O-phospho-L-homoserine + H2O = L-threonine + phosphate [RHEA:10840]
